A KEGG organism pathway
Organism: Paenibacillus swuensis (Prokaryotes > Bacteria > Bacilli > Paenibacillus)
The steps and any description are KEGG's general ones. This genome's genes are matched to them by orthology.
Only part of this genome's gene assignments is listed here.

## Genes
- secA (SY83_11080): preprotein translocase subunit SecA [K03070; EC 7.4.2.8]
- SY83_11340: preprotein translocase subunit SecE [K03073]
- SY83_11895: preprotein translocase subunit SecG [K03075]
- SY83_11510: preprotein translocase subunit SecY [K03076]
- SY83_02795: hypothetical protein [K03100; EC 3.4.21.89]
- SY83_09700: hypothetical protein [K03100; EC 3.4.21.89]
- SY83_10325: hypothetical protein [K03100; EC 3.4.21.89]
- SY83_15910: signal peptidase I [K03100; EC 3.4.21.89]
- SY83_15160: signal peptidase II [K03101; EC 3.4.23.36]
- SY83_15880: signal recognition particle [K03106; EC 3.6.5.4]
- SY83_15870: fused signal recognition particle receptor [K03110]
- SY83_13050: sec-independent protein translocase protein TatA [K03116]
- SY83_13055: sec-independent protein translocase protein TatC [K03118]
- SY83_13990: preprotein translocase subunit YajC [K03210]
- SY83_06710: YidC/Oxa1 family membrane protein insertase [K03217]
- SY83_12060: hypothetical protein [K13280; EC 3.4.21.89]

This pathway is Protein export - Paenibacillus swuensis.
KEGG pathway pswu03060
Class: Genetic Information Processing > Folding, sorting and degradation

The protein export is the active transport of proteins from the cytoplasm to the exterior of the cell, or to the periplasmic compartment in Gram-negative bacteria. The sec dependent pathway is the general protein export system that transports newly synthesized proteins into or across the cell membrane. The translocation channel is formed from a conserved trimeric membrane protein complex, called the Sec61/SecY complex. The twin-arginine translocation (Tat) pathway is another protein transport system that transports folded proteins in bacteria, archaea, and chloroplasts. Many Tat systems comprise three functionally different membrane proteins, TatA, TatB, and TatC, but TatA and TatE seem to have overlapping functions, with TatA having by far the more important role.
